Organism: Utricularia gibba
Source: MapMan bin assignment (PLAZA 5.0)

Genes assigned to this bin (1):
- unitig_46.g18101

MapMan bin: Coenzyme metabolism > tetrapyrrol biosynthesis > uroporphyrinogen III formation > porphobilinogen synthase
Identifier: 7.12.2.1
Parent bin: Coenzyme metabolism > tetrapyrrol biosynthesis > uroporphyrinogen III formation
